Biotin biosynthesis in Spirosoma terrae

Class: Cofactor biosynthesis. Proteins placed by automatic annotation (unreviewed entries).

Sub-pathway: 7,8-diaminononanoate from 8-amino-7-oxononanoate (SAM route)
Step 1 of 1: adenosylmethionine--8-amino-7-oxononanoate transaminase (EC 2.6.1.62). Genes: bioA (GK108_01645, A0A6L9L267)
  (8S)-8-amino-7-oxononanoate + S-adenosyl-L-methionine = S-adenosyl-4-methylsulfanyl-2-oxobutanoate + (7R,8S)-7,8-diammoniononanoate [RHEA:16861]

Sub-pathway: biotin from 7,8-diaminononanoate
Step 1 of 2: dethiobiotin synthase (EC 6.3.3.3). Genes: bioD (GK108_01650, A0A6L9L415)
  (7R,8S)-7,8-diammoniononanoate + CO2 + ATP = (4R,5S)-dethiobiotin + ADP + phosphate + 3 H(+) [RHEA:15805]
  (7R,8S)-8-amino-7-(carboxyamino)nonanoate + ATP = (4R,5S)-dethiobiotin + ADP + phosphate + H(+) [RHEA:63684]
Step 2 of 2: biotin synthase (EC 2.8.1.6). Genes: bioB (GK108_17440, A0A6L9L8D3)
  (4R,5S)-dethiobiotin + (sulfur carrier)-SH + 2 reduced [2Fe-2S]-[ferredoxin] + 2 S-adenosyl-L-methionine = (sulfur carrier)-H + biotin + 2 5'-deoxyadenosine + 2 L-methionine + 2 oxidized [2Fe-2S]-[ferredoxin] [RHEA:22060]
